A KEGG organism pathway
Organism: Methylorubrum extorquens DM4 (Prokaryotes > Bacteria > Alphaproteobacteria > Methylorubrum)
Derived from the reference map by orthology, which does not show that the pathway is active here.

[Reaction sequence 1]
1. Acetyl-CoA + Oxaloacetate <=> Citrate. Citrate + CoA <=> Acetyl-CoA + H2O + Oxaloacetate (R00351, EC 2.3.3.1). Catalysed by citrate synthase: gltA (METDI5733).
2. Citrate <=> Isocitrate. Citrate <=> cis-Aconitate + H2O (R01325, EC 4.2.1.3). Catalysed by aconitate hydratase A / 2-methylisocitrate dehydratase: acnA (METDI3393). Then: Isocitrate <=> cis-Aconitate + H2O (R01900, EC 4.2.1.3). Catalysed by aconitate hydratase A / 2-methylisocitrate dehydratase: acnA. Alternatively: Citrate <=> Isocitrate (R01324, EC 4.2.1.3). Catalysed by aconitate hydratase A / 2-methylisocitrate dehydratase: acnA.
3. Isocitrate => 2-Oxoglutarate. Isocitrate + NADP+ <=> Oxalosuccinate + NADPH + H+ (R01899, EC 1.1.1.42). Catalysed by isocitrate dehydrogenase: icd (METDI3925). Then: Oxalosuccinate <=> 2-Oxoglutarate + CO2 (R00268, EC 1.1.1.42). Catalysed by isocitrate dehydrogenase: icd. Alternatively: Isocitrate + NADP+ <=> 2-Oxoglutarate + CO2 + NADPH + H+ (R00267, EC 1.1.1.42). Catalysed by isocitrate dehydrogenase: icd.
4. 2-Oxoglutarate + Enzyme N6-(lipoyl)lysine => [Dihydrolipoyllysine-residue succinyltransferase] S-succinyldihydrolipoyllysine. 2-Oxoglutarate + Thiamin diphosphate <=> 3-Carboxy-1-hydroxypropyl-ThPP + CO2 (R00621, EC 1.2.4.2). Catalysed by 2-oxoglutarate dehydrogenase E1 component: sucA (METDI2314). Then: 3-Carboxy-1-hydroxypropyl-ThPP + Enzyme N6-(lipoyl)lysine <=> [Dihydrolipoyllysine-residue succinyltransferase] S-succinyldihydrolipoyllysine + Thiamin diphosphate (R03316, EC 1.2.4.2). Catalysed by 2-oxoglutarate dehydrogenase E1 component: sucA. Alternatively: 2-Oxoglutarate + Enzyme N6-(lipoyl)lysine <=> [Dihydrolipoyllysine-residue succinyltransferase] S-succinyldihydrolipoyllysine + CO2 (R01700, EC 1.2.4.2). Catalysed by 2-oxoglutarate dehydrogenase E1 component: sucA.
5. [Dihydrolipoyllysine-residue succinyltransferase] S-succinyldihydrolipoyllysine <=> Succinyl-CoA + Enzyme N6-(dihydrolipoyl)lysine. Succinyl-CoA + Enzyme N6-(dihydrolipoyl)lysine <=> CoA + [Dihydrolipoyllysine-residue succinyltransferase] S-succinyldihydrolipoyllysine (R02570, EC 2.3.1.61). Catalysed by 2-oxoglutarate dehydrogenase E2 component (dihydrolipoamide succinyltransferase): sucB (METDI2315).
6. Enzyme N6-(dihydrolipoyl)lysine <=> Enzyme N6-(lipoyl)lysine. Enzyme N6-(dihydrolipoyl)lysine + NAD+ <=> Enzyme N6-(lipoyl)lysine + NADH + H+ (R07618, EC 1.8.1.4). Catalysed by dihydrolipoyl dehydrogenase: lpd (METDI2316), lpd (METDI3557), METDI5075.
7. Succinyl-CoA <=> Succinate. ATP + Succinate + CoA <=> ADP + Orthophosphate + Succinyl-CoA (R00405, EC 6.2.1.5). Catalysed by succinyl-CoA synthetase alpha subunit: sucD (METDI0775), sucD (METDI2313); succinyl-CoA synthetase beta subunit: sucC (METDI0776), sucC (METDI2312).
8. Succinate <=> Fumarate. Quinone + Succinate <=> Hydroquinone + Fumarate (R02164, EC 1.3.5.1). Catalysed by succinate dehydrogenase flavoprotein subunit: sdhA (METDI4593); succinate dehydrogenase iron-sulfur subunit: sdhB (METDI4595); succinate dehydrogenase cytochrome b subunit: sdhC (METDI4591); succinate dehydrogenase membrane anchor subunit: sdhD (METDI4592).
9. Fumarate <=> (S)-Malate. (S)-Malate <=> Fumarate + H2O (R01082, EC 4.2.1.2). Catalysed by fumarate hydratase, class II: fumC (METDI2110), fumC (METDI3423).
10. (S)-Malate => Oxaloacetate. (S)-Malate + NAD+ <=> Oxaloacetate + NADH + H+ (R00342, EC 1.1.1.37). Catalysed by malate dehydrogenase: mdh (METDI2311). Alternatively: (S)-Malate + Quinone <=> Oxaloacetate + Hydroquinone (R00361, EC 1.1.5.4). Catalysed by malate dehydrogenase (quinone): mqo (METDI2171).

[Reaction sequence 2]
1. Pyruvate + Thiamin diphosphate => 2-(alpha-Hydroxyethyl)thiamine diphosphate. Pyruvate + Thiamin diphosphate <=> 2-(alpha-Hydroxyethyl)thiamine diphosphate + CO2 (R00014, EC 1.2.4.1). Catalysed by pyruvate dehydrogenase E1 component subunit alpha: pdhA (METDI3553); pyruvate dehydrogenase E1 component subunit beta: pdhB (METDI3554).
2. 2-(alpha-Hydroxyethyl)thiamine diphosphate + Enzyme N6-(lipoyl)lysine <=> [Dihydrolipoyllysine-residue acetyltransferase] S-acetyldihydrolipoyllysine + Thiamin diphosphate (R03270, EC 1.2.4.1). Catalysed by pyruvate dehydrogenase E1 component subunit alpha: pdhA; pyruvate dehydrogenase E1 component subunit beta: pdhB.
3. [Dihydrolipoyllysine-residue acetyltransferase] S-acetyldihydrolipoyllysine <=> Acetyl-CoA + Enzyme N6-(dihydrolipoyl)lysine. Acetyl-CoA + Enzyme N6-(dihydrolipoyl)lysine <=> CoA + [Dihydrolipoyllysine-residue acetyltransferase] S-acetyldihydrolipoyllysine (R02569, EC 2.3.1.12). Catalysed by pyruvate dehydrogenase E2 component (dihydrolipoyllysine-residue acetyltransferase): pdhC (METDI3556).
- Alternative to steps 1-3: Pyruvate => Acetyl-CoA. Pyruvate + CoA + NAD+ <=> Acetyl-CoA + CO2 + NADH + H+ (R00209, EC 1.2.1.104). Catalysed by pyruvate dehydrogenase E1 component subunit alpha: pdhA; pyruvate dehydrogenase E1 component subunit beta: pdhB; dihydrolipoyl dehydrogenase: lpd, METDI5075; pyruvate dehydrogenase E2 component (dihydrolipoyllysine-residue acetyltransferase): pdhC.
4. Enzyme N6-(dihydrolipoyl)lysine <=> Enzyme N6-(lipoyl)lysine. Reaction R07618 (lpd, METDI5075), as in step 6 of reaction sequence 1.

[Further reactions]
- Oxaloacetate => Phosphoenolpyruvate. ATP + Oxaloacetate <=> ADP + Phosphoenolpyruvate + CO2 (R00341, EC 4.1.1.49). Catalysed by phosphoenolpyruvate carboxykinase (ATP): pck (METDI2307).

Name of this pathway: Citrate cycle (TCA cycle) - Methylorubrum extorquens DM4
KEGG pathway mdi00020
Class: Metabolism > Carbohydrate metabolism

[Modules complete in this genome]
- Citrate cycle, first carbon oxidation, oxaloacetate => 2-oxoglutarate (M00010)
- Citrate cycle, second carbon oxidation, 2-oxoglutarate => oxaloacetate (M00011)
- Gluconeogenesis, oxaloacetate => fructose-6P (M00003)
- Citrate cycle (TCA cycle, Krebs cycle) (M00009)
- Pyruvate oxidation, pyruvate => acetyl-CoA (M00307)
